Organism: Amborella trichopoda
Source: MapMan bin assignment (PLAZA 5.0)

Component APC1 (1):
ATR0681G383

Component APC4 (1):
ATR0580G317

Component APC5 (1):
ATR0763G133

MapMan bin: Cell cycle organisation > mitosis and meiosis > metaphase to anaphase transition > Anaphase-Promoting Complex/Cyclosome (APC/C)-dependent ubiquitination > APC/C E3 ubiquitin protein ligase complex > platform subcomplex
Identifier: 13.3.3.1.1.1
Parent bin: Cell cycle organisation > mitosis and meiosis > metaphase to anaphase transition > Anaphase-Promoting Complex/Cyclosome (APC/C)-dependent ubiquitination > APC/C E3 ubiquitin protein ligase complex
Child terms with annotated genes: Cell cycle organisation > mitosis and meiosis > metaphase to anaphase transition > Anaphase-Promoting Complex/Cyclosome (APC/C)-dependent ubiquitination > APC/C E3 ubiquitin protein ligase complex > platform subcomplex > component APC1 (1); Cell cycle organisation > mitosis and meiosis > metaphase to anaphase transition > Anaphase-Promoting Complex/Cyclosome (APC/C)-dependent ubiquitination > APC/C E3 ubiquitin protein ligase complex > platform subcomplex > component APC4 (1); Cell cycle organisation > mitosis and meiosis > metaphase to anaphase transition > Anaphase-Promoting Complex/Cyclosome (APC/C)-dependent ubiquitination > APC/C E3 ubiquitin protein ligase complex > platform subcomplex > component APC5 (1)
